# Carbon fixation in photosynthetic organisms - Staphylococcus delphini
KEGG pathway sdp00710
Organism: Staphylococcus delphini (Prokaryotes > Bacteria > Bacilli > Staphylococcus)
Derived from the reference map by orthology, which does not show that the pathway is active here.
Class: Metabolism > Energy metabolism

Reductive pentose phosphate cycle (Calvin cycle) (module M00165, partly present)
1. CO2 + D-Ribulose 1,5-bisphosphate => 3-Phospho-D-glycerate. Reaction R00024. No gene is listed for this step.
2. 3-Phospho-D-glycerate => 3-Phospho-D-glyceroyl phosphate. ATP + 3-Phospho-D-glycerate <=> ADP + 3-Phospho-D-glyceroyl phosphate (R01512, EC 2.7.2.3). Catalysed by phosphoglycerate kinase: pgk (NCTC12225_02188).
3. 3-Phospho-D-glyceroyl phosphate => D-Glyceraldehyde 3-phosphate. D-Glyceraldehyde 3-phosphate + Orthophosphate + NAD+ <=> 3-Phospho-D-glyceroyl phosphate + NADH + H+ (R01061, EC 1.2.1.12, 1.2.1.59). Catalysed by glyceraldehyde 3-phosphate dehydrogenase (phosphorylating): gapA (NCTC12225_02189); glyceraldehyde-3-phosphate dehydrogenase (NAD(P)+) (phosphorylating): gapB (NCTC12225_01323). Alternatively: D-Glyceraldehyde 3-phosphate + Orthophosphate + NADP+ <=> 3-Phospho-D-glyceroyl phosphate + NADPH + H+ (R01063, EC 1.2.1.59). Catalysed by glyceraldehyde-3-phosphate dehydrogenase (NAD(P)+) (phosphorylating): gapB.
4. D-Glyceraldehyde 3-phosphate <=> Glycerone phosphate (R01015, EC 5.3.1.1). Catalysed by triosephosphate isomerase (TIM): tpiA (NCTC12225_02187).
5. D-Glyceraldehyde 3-phosphate + Glycerone phosphate => D-Fructose 1,6-bisphosphate. D-Fructose 1,6-bisphosphate <=> Glycerone phosphate + D-Glyceraldehyde 3-phosphate (R01068, EC 4.1.2.13). Catalysed by fructose-bisphosphate aldolase, class I: fda (NCTC12225_00248); fructose-bisphosphate aldolase, class II: fba (NCTC12225_00770).
6. D-Fructose 1,6-bisphosphate => D-Fructose 6-phosphate. D-Fructose 1,6-bisphosphate + H2O <=> D-Fructose 6-phosphate + Orthophosphate (R00762, EC 3.1.3.11). Catalysed by fructose-1,6-bisphosphatase III: fbp (NCTC12225_00426).
7. D-Fructose 6-phosphate + D-Glyceraldehyde 3-phosphate <=> D-Erythrose 4-phosphate + D-Xylulose 5-phosphate (R01067, EC 2.2.1.1). Catalysed by transketolase: tkt (NCTC12225_01638).
8. D-Erythrose 4-phosphate + Glycerone phosphate => Sedoheptulose 1,7-bisphosphate. Sedoheptulose 1,7-bisphosphate <=> Glycerone phosphate + D-Erythrose 4-phosphate (R01829, EC 4.1.2.13). Catalysed by fructose-bisphosphate aldolase, class I: fda; fructose-bisphosphate aldolase, class II: fba.
9. From the product of step 7: D-Erythrose 4-phosphate + D-Fructose 6-phosphate => Sedoheptulose 7-phosphate + D-Glyceraldehyde 3-phosphate. Sedoheptulose 7-phosphate + D-Glyceraldehyde 3-phosphate <=> D-Erythrose 4-phosphate + D-Fructose 6-phosphate (R08575, EC 2.2.1.2). Catalysed by transaldolase: tal (NCTC12225_01221).
10. From the product of step 8: Sedoheptulose 1,7-bisphosphate => Sedoheptulose 7-phosphate. Reaction R01845. No gene is listed for this step.
11. Sedoheptulose 7-phosphate + D-Glyceraldehyde 3-phosphate <=> D-Ribose 5-phosphate + D-Xylulose 5-phosphate (R01641, EC 2.2.1.1). Catalysed by transketolase: tkt.
12. D-Ribose 5-phosphate <=> D-Ribulose 5-phosphate (R01056, EC 5.3.1.6). Catalysed by ribose 5-phosphate isomerase A: rpiA (NCTC12225_00558).
13. From the product of step 11: D-Xylulose 5-phosphate => D-Ribulose 5-phosphate. D-Ribulose 5-phosphate <=> D-Xylulose 5-phosphate (R01529, EC 5.1.3.1). Catalysed by ribulose-phosphate 3-epimerase: rpe (NCTC12225_01812).
14. D-Ribulose 5-phosphate => D-Ribulose 1,5-bisphosphate. Reaction R01523. No gene is listed for this step.

Further reactions
Oxaloacetate => (S)-Malate. (S)-Malate + NAD+ <=> Oxaloacetate + NADH + H+ (R00342, EC 1.1.1.37). Catalysed by malate dehydrogenase: mdh (NCTC12225_02273).
Pyruvate => Phosphoenolpyruvate. ATP + Pyruvate + Orthophosphate <=> AMP + Phosphoenolpyruvate + Diphosphate (R00206, EC 2.7.9.1). Catalysed by pyruvate, orthophosphate dikinase: ppdK (NCTC12225_02574).
Oxaloacetate => Phosphoenolpyruvate. ATP + Oxaloacetate <=> ADP + Phosphoenolpyruvate + CO2 (R00341, EC 4.1.1.49). Catalysed by phosphoenolpyruvate carboxykinase (ATP): pckA (NCTC12225_01211).
